Biosynthesis of vancomycin group antibiotics in Burkholderia sp. (strain CCGE1002)
Subsystem of Path2Models BMID000000141781, a genome-scale metabolic model of Burkholderia sp. (strain CCGE1002). It holds 1 reaction and 3 genes.
The model assigns no subsystems; reactions are grouped by the KEGG pathway of their KEGG reaction, so a group may be only a fragment of its pathway. Arrows are two-way because the pipeline did not curate directions.

reaction | equation | compartment | EC | gene rule | PMID
MNXR5009_i: dTDPglucose 4,6-hydro-lyase | H2O + dTDP-4-dehydro-6-deoxy-alpha-D-glucose <=> dTDP-alpha-D-glucose | intracellular | 4.2.1.46 | BC1002_0608 or BC1002_6459 or MetaCyc_GJ7J_614_MONOMER | -